Organism: Rattus norvegicus (translated from human by orthology)
Evidence: text mining, prediction, high-throughput screens or automatic expansion of pathway diagrams; not curated as such by hand

Text-mined or predicted regulation:
1. Transcription factors without a cited paper, each regulates transcription of [this gene product]: A0A8I5ZMQ8, Egr1, Epas1, Esr1, Fos, Foxa1, Gata2, Hnf4a, Prdm14, Runx1, Tfap2c, Tp53 [PAZAR, DoRothEA confidence D]; A0A8I5ZMT2, A6HB98, A6IUK8, A6JXS1, A6K7B1, Arnt, Eomes, Gtf2b, Hnf1b, Lhx2, Maff, Ncoa3, Nme2, Onecut1, Otx2, Pax8, Relb, Smad4, Sox11, Znf750 [ReMap, DoRothEA confidence D]; A6IHU9, Gata3 [PAZAR, ReMap, DoRothEA confidence B]

Target: Thsd7b
Identifier: A0A8I5ZSV0